Organism: Zea mays P39
Source: MaizeGDB_E2P2_P39 E2P2 pathway table (computationally predicted pathway/genome database)

Steps:
1. baicalin + H2O => baicalein + D-glucopyranuronate (EC 3.2.1.167)
   no enzyme is linked to this step in the database
2. baicalein + hydrogen peroxide => 6,7-dehydrobaicalein + 2 H2O (EC 1.11.1.7)
   enzyme: peroxidase, encoded by Zm00040ab001820, Zm00040ab004690, Zm00040ab010640, Zm00040ab010650, Zm00040ab010660, Zm00040ab019070, Zm00040ab019080, Zm00040ab019100, Zm00040ab021930, Zm00040ab023280, Zm00040ab025430, Zm00040ab027030, Zm00040ab027180, Zm00040ab038960, Zm00040ab045690, Zm00040ab045700, Zm00040ab049980, Zm00040ab055960, Zm00040ab061710, Zm00040ab061720, Zm00040ab072000, Zm00040ab072430, Zm00040ab080980, Zm00040ab081000, Zm00040ab081020, Zm00040ab085880, Zm00040ab088910, Zm00040ab094550, Zm00040ab102550, Zm00040ab109590, Zm00040ab117150, Zm00040ab117160, Zm00040ab117170, Zm00040ab118680, Zm00040ab118690, Zm00040ab125690, Zm00040ab136670, Zm00040ab136990, Zm00040ab138400, Zm00040ab138410, Zm00040ab138420, Zm00040ab139700, Zm00040ab139750, Zm00040ab148620, Zm00040ab150190, Zm00040ab150200, Zm00040ab161290, Zm00040ab167660, Zm00040ab179550, Zm00040ab192840, Zm00040ab208060, Zm00040ab208610, Zm00040ab219060, Zm00040ab221900, Zm00040ab228770, Zm00040ab237370, Zm00040ab239150, Zm00040ab239160, Zm00040ab240030, Zm00040ab241100, Zm00040ab241120, Zm00040ab241130, Zm00040ab241150, Zm00040ab249810, Zm00040ab254880, Zm00040ab254890, Zm00040ab255240, Zm00040ab255260, Zm00040ab257090, Zm00040ab268270, Zm00040ab271180, Zm00040ab278180, Zm00040ab282070, Zm00040ab294180, Zm00040ab299070, Zm00040ab299430, Zm00040ab300560, Zm00040ab300580, Zm00040ab310620, Zm00040ab310630, Zm00040ab317290, Zm00040ab317300, Zm00040ab317310, Zm00040ab317320, Zm00040ab324500, Zm00040ab324530, Zm00040ab324560, Zm00040ab332810, Zm00040ab336340, Zm00040ab336430, Zm00040ab342690, Zm00040ab347030, Zm00040ab350020, Zm00040ab350040, Zm00040ab350060, Zm00040ab350070, Zm00040ab350090, Zm00040ab350100, Zm00040ab351900, Zm00040ab351910, Zm00040ab351930, Zm00040ab351940, Zm00040ab353750, Zm00040ab354520, Zm00040ab354830, Zm00040ab354840, Zm00040ab359880, Zm00040ab362230, Zm00040ab362240, Zm00040ab364070, Zm00040ab371550, Zm00040ab373090, Zm00040ab375830, Zm00040ab378110, Zm00040ab378120, Zm00040ab405500, Zm00040ab405510, Zm00040ab407020, Zm00040ab408250, Zm00040ab408280, Zm00040ab408290, Zm00040ab411320, Zm00040ab415370, Zm00040ab415390, Zm00040ab418360, Zm00040ab419800, Zm00040ab424290, Zm00040ab428360, Zm00040ab436750, Zm00040ab438570, Zm00040ab444320, Zm00040ab444340, Zm00040ab444360, Zm00040ab444370, Zm00040ab444450, Zm00040ab444480, Zm00040ab444490, Zm00040ab444500, Zm00040ab449930, Zm00040ab453380, Zm00040ab459330, Zm00040ab462520

Genes (142): Zm00040ab001820, Zm00040ab004690, Zm00040ab010640, Zm00040ab010650, Zm00040ab010660, Zm00040ab019070, Zm00040ab019080, Zm00040ab019100, Zm00040ab021930, Zm00040ab023280, Zm00040ab025430, Zm00040ab027030, Zm00040ab027180, Zm00040ab038960, Zm00040ab045690, Zm00040ab045700, Zm00040ab049980, Zm00040ab055960, Zm00040ab061710, Zm00040ab061720, Zm00040ab072000, Zm00040ab072430, Zm00040ab080980, Zm00040ab081000, Zm00040ab081020, Zm00040ab085880, Zm00040ab088910, Zm00040ab094550, Zm00040ab102550, Zm00040ab109590, Zm00040ab117150, Zm00040ab117160, Zm00040ab117170, Zm00040ab118680, Zm00040ab118690, Zm00040ab125690, Zm00040ab136670, Zm00040ab136990, Zm00040ab138400, Zm00040ab138410, Zm00040ab138420, Zm00040ab139700, Zm00040ab139750, Zm00040ab148620, Zm00040ab150190, Zm00040ab150200, Zm00040ab161290, Zm00040ab167660, Zm00040ab179550, Zm00040ab192840, Zm00040ab208060, Zm00040ab208610, Zm00040ab219060, Zm00040ab221900, Zm00040ab228770, Zm00040ab237370, Zm00040ab239150, Zm00040ab239160, Zm00040ab240030, Zm00040ab241100, Zm00040ab241120, Zm00040ab241130, Zm00040ab241150, Zm00040ab249810, Zm00040ab254880, Zm00040ab254890, Zm00040ab255240, Zm00040ab255260, Zm00040ab257090, Zm00040ab268270, Zm00040ab271180, Zm00040ab278180, Zm00040ab282070, Zm00040ab294180, Zm00040ab299070, Zm00040ab299430, Zm00040ab300560, Zm00040ab300580, Zm00040ab310620, Zm00040ab310630, Zm00040ab317290, Zm00040ab317300, Zm00040ab317310, Zm00040ab317320, Zm00040ab324500, Zm00040ab324530, Zm00040ab324560, Zm00040ab332810, Zm00040ab336340, Zm00040ab336430, Zm00040ab342690, Zm00040ab347030, Zm00040ab350020, Zm00040ab350040, Zm00040ab350060, Zm00040ab350070, Zm00040ab350090, Zm00040ab350100, Zm00040ab351900, Zm00040ab351910, Zm00040ab351930, Zm00040ab351940, Zm00040ab353750, Zm00040ab354520, Zm00040ab354830, Zm00040ab354840, Zm00040ab359880, Zm00040ab362230, Zm00040ab362240, Zm00040ab364070, Zm00040ab371550, Zm00040ab373090, Zm00040ab375830, Zm00040ab378110, Zm00040ab378120, Zm00040ab405500, Zm00040ab405510, Zm00040ab407020, Zm00040ab408250, Zm00040ab408280, Zm00040ab408290, Zm00040ab411320, Zm00040ab415370, Zm00040ab415390, Zm00040ab418360, Zm00040ab419800, Zm00040ab424290, Zm00040ab428360, Zm00040ab436750, Zm00040ab438570, Zm00040ab444320, Zm00040ab444340, Zm00040ab444360, Zm00040ab444370, Zm00040ab444450, Zm00040ab444480, Zm00040ab444490, Zm00040ab444500, Zm00040ab449930, Zm00040ab453380, Zm00040ab459330, Zm00040ab462520

The pathway described above is: baicalein degradation (hydrogen peroxide detoxification)

Identifier: PWY-7214
Pathway class: Phenylpropanoid Derivative Degradation; Reactive Oxygen Species Degradation
Linked pathways: baicalin -> baicalein metabolism
Expected taxonomic range: Viridiplantae
Expected taxonomic range: Viridiplantae
References: PMID 12232215, 2152793, 20870416, 8593473, 10858442, 9575222, 10473572, 2643477

Summary (from the reference record of this pathway):
The degradation of baicalein, a main flavone found in the genus Scutellaria, is part of a novel and rapid detoxification process of hydrogen peroxide generated in oxidative bursts. Oxidative bursts are caused by mechanical damage or pathogen attacks and constitute a first response in plant defense [PMID 12232215]. Reactive oxygen species (ROS) are known to inhibit spore germination of fungal pathogens and are generally recognized for lowering pathogen viability. However, if not maintained at a non-lethal level hydrogen peroxide may cause irreparable oxidative damage to its host. Except for the hypersensitive response, which causes the death of host cells and creates a barrier against pathogens [PMID 2152793], plants need to keep a low level of ROS through the enzymatic action of peroxidases and catalases [PMID 20870416]. The first step in the pathway is the deglucuronidation of baicalin to baicalein catalyzed by the baicalin β-D-glucuronidase (baicalinase) (see baicalein metabolism), [PMID 8593473], [PMID 10858442]. This reaction produces baicalein which is an potent antifungal and antiviral agent. In addition baicalein is, besides luteolin, also the only substrate for anionic cell-wall associated peroxidases which catalyze its oxidation to 6,7-dehydrobaicalein. Three baicalein specific peroxidases have been cloned and characterized to date [PMID 9575222] [PMID 10473572]. Peroxidase 1 is special in a sense that, upon stress, it not only acts as an enzyme but also as an structural protein that covalently cross-links with lignincellulose and in doing so reinforces the stability of the cell wall. In the presence of hydrogen peroxide peroxidase 1 becomes insoluble, hence, acts like defense-related structural proteins (extensins and proline-rich proteins) [PMID 2643477]. This reaction is catalyzed by peroxidase itself and efficiently consummates hydrogen peroxide. The other two baicalein specific peroxidases (peroxidase 2 and 3) remain soluble upon stress, hence act not as structural proteins but also efficiently detoxify hydrogen peroxide. The pathway is activated in a short time after exposure to stress. It was proposed that the constitutive presence of the peroxidases and the substrates, i.e. baicalein allow for such a rapid response as the peroxidases are not up-regulated under stress [PMID 10473572].
